L-kynurenine degradation in Kitasatospora aureofaciens

Class: Amino-acid degradation. Proteins placed by automatic annotation (unreviewed entries).

Sub-pathway: L-alanine and anthranilate from L-kynurenine
Step 1 of 1: kynureninase (EC 3.7.1.3). Genes: kynU (HS99_0012945, A0A1E7MYF9)
  3-hydroxy-L-kynurenine + H2O = 3-hydroxyanthranilate + L-alanine + H(+) [RHEA:25143]
  L-kynurenine + H2O = anthranilate + L-alanine + H(+) [RHEA:16813]
